Organism: Stomatobaculum F0698, genome GCF_030644385.1 (Clostridia); 11 of 11 orthologous groups of one pathway present.

- MurA, UDP-N-acetylglucosamine enolpyruvyl transferase (COG0766; EC 2.5.1.7): QU660_RS06490 (WP_304945722.1, 430 aa)
  phosphoenolpyruvate + UDP-N-acetyl-alpha-D-glucosamine = UDP-N-acetyl-3-O-(1-carboxyvinyl)-alpha-D-glucosamine + phosphate
- MurB, UDP-N-acetylmuramate dehydrogenase (COG0812; 1.3.1.98): QU660_RS02565 (WP_304946779.1, 289 aa)
  UDP-N-acetyl-alpha-D-muramate + NADP(+) = UDP-N-acetyl-3-O-(1-carboxyvinyl)-alpha-D-glucosamine + NADPH + H(+)
- MurC, UDP-N-acetylmuramate-alanine ligase (COG0773; EC 6.3.2.8): QU660_RS00100 (WP_304946326.1, 468 aa)
  UDP-N-acetyl-alpha-D-muramate + L-alanine + ATP = UDP-N-acetyl-alpha-D-muramoyl-L-alanine + ADP + phosphate + H(+)
- MurD, UDP-N-acetylmuramoylalanine-D-glutamate ligase (COG0771; EC 6.3.2.9): QU660_RS02035 (WP_304946682.1, 450 aa)
  UDP-N-acetyl-alpha-D-muramoyl-L-alanine + D-glutamate + ATP = UDP-N-acetyl-alpha-D-muramoyl-L-alanyl-D-glutamate + ADP + phosphate + H(+)
- MurE, UDP-N-acetylmuramyl tripeptide synthase (COG0769; EC 6.3.2.13): QU660_RS05370 (WP_304945518.1, 491 aa)
  UDP-N-acetyl-alpha-D-muramoyl-L-alanyl-D-glutamate + meso-2,6-diaminopimelate + ATP = UDP-N-acetyl-alpha-D-muramoyl-L-alanyl-gamma-D-glutamyl-meso-2,6-diaminopimelate + ADP + phosphate + H(+)
- MurF, UDP-N-acetylmuramyl pentapeptide synthase (COG0770; EC 6.3.2.10): QU660_RS05365 (WP_304945517.1, 471 aa)
  UDP-N-acetyl-alpha-D-muramoyl-L-alanyl-gamma-D-glutamyl-L-lysine + D-alanyl-D-alanine + ATP = UDP-N-acetyl-alpha-D-muramoyl-L-alanyl-gamma-D-glutamyl-L-lysyl-D-alanyl-D-alanine + ADP + phosphate + H(+)
- Rfe, UDP-N-acetylmuramyl pentapeptide phosphotransferase/UDP-N-acetylglucosamine-1-phosphate transferase (COG0472; EC 2.7.8.13): QU660_RS02030 (WP_304946681.1, 323 aa)
  UDP-N-acetyl-alpha-D-muramoyl-L-alanyl-gamma-D-glutamyl-L-lysyl-D-alanyl-D-alanine + di-trans,octa-cis-undecaprenyl phosphate = Mur2Ac(oyl-L-Ala-gamma-D-Glu-L-Lys-D-Ala-D-Ala)-di-trans,octa-cis-undecaprenyl diphosphate + UMP
- MurG, UDP-N-acetylglucosamine:LPS N-acetylglucosamine transferase (COG0707; EC 2.4.1.227): QU660_RS08945 (WP_304946170.1, 357 aa)
  Mur2Ac(oyl-L-Ala-gamma-D-Glu-L-Lys-D-Ala-D-Ala)-di-trans,octa-cis-undecaprenyl diphosphate + UDP-N-acetyl-alpha-D-glucosamine = beta-D-GlcNAc-(1->4)-Mur2Ac(oyl-L-Ala-gamma-D-Glu-L-Lys-D-Ala-D-Ala)-di-trans,octa-cis-undecaprenyl diphosphate + UDP + H(+)
- MurI, Glutamate racemase (COG0796; EC 5.1.1.3): QU660_RS08425 (WP_304946078.1, 297 aa)
  L-glutamate = D-glutamate
- DdlA, D-alanine-D-alanine ligase (COG1181; EC 6.3.2.4): QU660_RS08430 (WP_304946079.1, 353 aa)
  2 D-alanine + ATP = D-alanyl-D-alanine + ADP + phosphate + H(+)
- Alr, Alanine racemase (COG0787; EC 5.1.1.1): QU660_RS05470 (WP_304945538.1, 376 aa)
  L-alanine = D-alanine

Pathway or system: Mureine biosynthesis.
